# Glycine, serine and threonine metabolism - Plantibacter flavus
KEGG pathway pflu00260
Organism: Plantibacter flavus (Prokaryotes > Bacteria > Actinomycetota > Plantibacter)
Projected from a reference pathway through KEGG orthologs, so not all of it need apply to this organism.
Only part of this genome's gene assignments is listed here.
Class: Metabolism > Amino acid metabolism

[Reactions]
  Sarcosine => Glycine. Sarcosine + H2O + Oxygen <=> Glycine + Formaldehyde + Hydrogen peroxide (R00610, EC 1.5.3.1). Catalysed by sarcosine oxidase: BWO91_17840.
  3-Phospho-D-glycerate <=> 3-Phosphonooxypyruvate. 3-Phospho-D-glycerate + NAD+ <=> 3-Phosphonooxypyruvate + NADH + H+ (R01513, EC 1.1.1.95). Catalysed by D-3-phosphoglycerate dehydrogenase / 2-oxoglutarate reductase: BWO91_07925.
  Dihydrolipoylprotein => Lipoylprotein. Dihydrolipoylprotein + NAD+ <=> Lipoylprotein + NADH + H+ (R03815, EC 1.8.1.4). Catalysed by dihydrolipoyl dehydrogenase: BWO91_09825.
  Aminoacetone => Methylglyoxal. Aminoacetone + H2O + Oxygen <=> Methylglyoxal + Ammonia + Hydrogen peroxide (R02529, EC 1.4.3.21). Catalysed by primary-amine oxidase: BWO91_19565.
